D-ribose degradation in Scrofimicrobium canadense

Class: Carbohydrate metabolism. Proteins placed by automatic annotation (unreviewed entries).

Sub-pathway: D-ribose 5-phosphate from beta-D-ribopyranose
Step 2 of 2: ribokinase (EC 2.7.1.15). Genes: rbsK (FYJ24_04920, A0A6N7W7J6)
  D-ribose + ATP = D-ribose 5-phosphate + ADP + H(+) [RHEA:13697]
